Organism: Sporothrix schenckii ATCC 58251. Proteins placed by automatic annotation (unreviewed entries).

Sub-pathway: acetoacetate from (S)-3-hydroxy-3-methylglutaryl-CoA
Step 1 of 1: hydroxymethylglutaryl-CoA lyase (EC 4.1.3.4). Genes: HMPREF1624_07941 (U7PM99)
  (3S)-3-hydroxy-3-methylglutaryl-CoA = acetoacetate + acetyl-CoA [RHEA:24404]

Pathway: (S)-3-hydroxy-3-methylglutaryl-CoA degradation (metabolic intermediate metabolism) in Sporothrix schenckii ATCC 58251.
